3-deoxy-D-manno-octulosonate biosynthesis in Marinomonas hwangdonensis

Class: Carbohydrate biosynthesis. Proteins placed by automatic annotation (unreviewed entries).

Sub-pathway: 3-deoxy-D-manno-octulosonate from D-ribulose 5-phosphate
Step 2 of 3: 3-deoxy-8-phosphooctulonate synthase (EC 2.5.1.55). Genes: kdsA (EBI00_13565, A0A3M8PZR0)
  D-arabinose 5-phosphate + phosphoenolpyruvate + H2O = 3-deoxy-alpha-D-manno-2-octulosonate-8-phosphate + phosphate [RHEA:14053]
